Protoporphyrin-IX biosynthesis in Tepidibacillus fermentans

Class: Porphyrin-containing compound metabolism. Proteins placed by automatic annotation (unreviewed entries).

Sub-pathway: 5-aminolevulinate from L-glutamyl-tRNA(Glu)
Step 1 of 2: glutamyl-tRNA reductase (EC 1.2.1.70). Genes: hemA (EDD72_10418, A0A4R3KIR7)
  (S)-4-amino-5-oxopentanoate + tRNA(Glu) + NADP(+) = L-glutamyl-tRNA(Glu) + NADPH + H(+) [RHEA:12344]
Step 2 of 2: glutamate-1-semialdehyde 2,1-aminomutase (EC 5.4.3.8). Genes: hemL (EDD72_10876, A0A4R3KGN2), hemL (EDD72_10411, A0A4R3KJT4)
  (S)-4-amino-5-oxopentanoate = 5-aminolevulinate [RHEA:14265]

Sub-pathway: coproporphyrinogen-III from 5-aminolevulinate
Step 1 of 4: porphobilinogen synthase (EC 4.2.1.24). Genes: EDD72_10413 (A0A4R3KL04)
  2 5-aminolevulinate = porphobilinogen + 2 H2O + H(+) [RHEA:24064]
